Benzoate degradation in Pseudomonas chlororaphis
Subsystem of Pseudomonas_chlororaphis_subsp__chlororaphis_GP72_SEED_model (auz107/DS_Lab), a genome-scale metabolic model of Pseudomonas chlororaphis. It holds 10 reactions and 19 genes.
The model file names no subsystems; reactions are grouped by the subsystem or pathway that their identifiers have in BiGG, VMH, KEGG or MetaCyc, so a group may be only a fragment of its pathway.

reaction | equation | compartment | EC | gene rule | PMID
rxn02483_c0: 4-Carboxymuconolactone carboxy-lyase | H+ + 4-Carboxymuconolactone => 3-oxoadipate-enol-lactone + CO2 | cytosol_0 | 4.1.1.44 | kb|g.24349.CDS.911 or kb|g.24349.CDS.193 or kb|g.24349.CDS.4548 | -
rxn02144_c0: 4-Carboxymethylbut-3-en-4-olide enol-lactonohydrolase | 3-oxoadipate-enol-lactone + H2O => 3-Oxoadipate + H+ | cytosol_0 | 3.1.1.24 | kb|g.24349.CDS.496 or kb|g.24349.CDS.4937 or kb|g.24349.CDS.4280 | -
rxn01192_c0: Protocatechuate:oxygen 3,4-oxidoreductase (decyclizing) | Protocatechuate + O2 => 2 H+ + 3-Carboxy-cis,cis-muconate | cytosol_0 | 1.13.11.3 | (kb|g.24349.CDS.3152 or kb|g.24349.CDS.573) or (kb|g.24349.CDS.3172 or kb|g.24349.CDS.672) | -
rxn02369_c0: 2-Carboxy-2,5-dihydro-5-oxofuran-2-acetate lyase (decyclizing) | 4-Carboxymuconolactone <=> H+ + 3-Carboxy-cis,cis-muconate | cytosol_0 | 5.5.1.2 | kb|g.24349.CDS.127 | -
rxn03898_c0: rxn03898 | H+ + Benzoate + O2 + NADPH => NADP + cis-1,2-dihydroxybenzoate | cytosol_0 | 1.14.12.10 | (kb|g.24349.CDS.4851 or kb|g.24349.CDS.1209) or kb|g.24349.CDS.4327 | -
rxn00584_c0: cis-1,2-dihydroxycyclohexa-3,5-diene-1-carboxylate:NAD+ | NAD + cis-1,2-dihydroxybenzoate => Catechol + CO2 + NADH | cytosol_0 | 1.3.1.25 | kb|g.24349.CDS.1393 | -
rxn00588_c0: Catechol:oxygen 1,2-oxidoreductase(decyclizing) | Catechol + O2 => 2 H+ + cis,cis-Muconate | cytosol_0 | 1.13.11.1 | kb|g.24349.CDS.1377 | -
rxn02788_c0: 4-oxalocrotonate tautomerase | 2-Hydroxymuconate => 4-Oxalocrotonate | cytosol_0 | 5.3.2.- | kb|g.24349.CDS.1177 | -
rxn01452_c0: (S)-3-Hydroxybutanoyl-CoA:NADP+ oxidoreductase | (S)-3-Hydroxybutyryl-CoA + NADP <=> H+ + Acetoacetyl-CoA + NADPH | cytosol_0 | 1.1.1.157 | kb|g.24349.CDS.5137 or kb|g.24349.CDS.4467 | -
rxn03897_c0: benzoate 1,2-dioxygenase | H+ + NADH + Benzoate + O2 => NAD + cis-1,2-dihydroxybenzoate | cytosol_0 | 1.14.12.10 | (kb|g.24349.CDS.4851 or kb|g.24349.CDS.1209) or kb|g.24349.CDS.4327 | -